# lansoprazole pharmacodynamics pathway

Organism: Heterocephalus glaber
Source: Rat Genome Database Pathway Ontology annotations
Evidence codes: ISO sequence orthology

The pathway of lansoprazole-target interaction and of the biochemical or physiological responses to drug. Lansoprazole is a compound in the class of proton pump inhibitors pharmacologically related to omperazole, used in the treatment of acid-related disorders. Genetic variations can cause differences in the response of the organism to the drug.

Genes annotated directly: ISO from SMPDB (10):
Atp4a, Gast, Sst, Clic2, Ca1, Cckbr, Atp4b, Hrh2, Slc26a3, Chrm3

Identifier: PW:0001965
Parent terms: is a lansoprazole drug pathway
